Thiamine metabolism - Deinococcus metallilatus
KEGG pathway dmb00730
Organism: Deinococcus metallilatus (Prokaryotes > Bacteria > Deinococcota > Deinococcus)
Genes are placed on KEGG's reference pathway by orthology. The organism may not use every step.
Class: Metabolism > Metabolism of cofactors and vitamins

Reactions
* Thiamin monophosphate => Thiamine. Thiamin monophosphate + H2O <=> Thiamine + Orthophosphate (R02135, EC 3.1.3.1). Catalysed by alkaline phosphatase: E5F05_05385.
* Thiamine => Thiamin diphosphate. ATP + Thiamine <=> AMP + Thiamin diphosphate (R00619, EC 2.7.6.2). Catalysed by thiamine pyrophosphokinase: E5F05_08355.
* Thiamin diphosphate => Thiamin triphosphate. Thiamin diphosphate + ADP <=> Thiamin triphosphate + AMP (R11319, EC 2.7.4.3). Catalysed by adenylate kinase: E5F05_17740.
* Thiamine => 4-Amino-5-hydroxymethyl-2-methylpyrimidine + 5-(2-Hydroxyethyl)-4-methylthiazole. Thiamine + H2O <=> 4-Amino-5-hydroxymethyl-2-methylpyrimidine + 5-(2-Hydroxyethyl)-4-methylthiazole + H+ (R02133, EC 3.5.99.2). Catalysed by thiaminase (transcriptional activator TenA): E5F05_02480.
* 4-Amino-5-aminomethyl-2-methylpyrimidine => 4-Amino-5-hydroxymethyl-2-methylpyrimidine. 4-Amino-5-aminomethyl-2-methylpyrimidine + H2O <=> 4-Amino-5-hydroxymethyl-2-methylpyrimidine + Ammonia (R09993, EC 3.5.99.2). Catalysed by thiaminase (transcriptional activator TenA): E5F05_02480.
* D-Glyceraldehyde 3-phosphate + Pyruvate => 1-Deoxy-D-xylulose 5-phosphate. Pyruvate + D-Glyceraldehyde 3-phosphate <=> 1-Deoxy-D-xylulose 5-phosphate + CO2 (R05636, EC 2.2.1.7). Catalysed by 1-deoxy-D-xylulose-5-phosphate synthase: dxs (E5F05_12595).
* [Enzyme]-cysteine + L-Cysteine => [Enzyme]-S-sulfanylcysteine. [Enzyme]-cysteine + L-Cysteine <=> [Enzyme]-S-sulfanylcysteine + L-Alanine (R07460, EC 2.8.1.7). Catalysed by cysteine desulfurase: E5F05_08270.
